Pathway: Taurine and hypotaurine metabolism - Methylobacillus flagellatus
KEGG pathway mfa00430
Organism: Methylobacillus flagellatus (Prokaryotes > Bacteria > Betaproteobacteria > Methylobacillus)
The steps and any description are KEGG's general ones. This genome's genes are matched to them by orthology.
Class: Metabolism > Metabolism of other amino acids

Phosphate acetyltransferase-acetate kinase pathway, acetyl-CoA => acetate (module M00579, complete in this genome):
1) Acetyl-CoA <=> Acetyl phosphate. Acetyl-CoA + Orthophosphate <=> CoA + Acetyl phosphate (R00230, EC 2.3.1.8). Catalysed by phosphate acetyltransferase: Mfla_0740.
2) Acetyl phosphate <=> Acetate. ATP + Acetate <=> ADP + Acetyl phosphate (R00315, EC 2.7.2.1). Catalysed by acetate kinase: Mfla_0741.

Modules complete in this genome:
Phosphate acetyltransferase-acetate kinase pathway, acetyl-CoA => acetate (M00579)
